# Coenzyme metabolism > chlorophyll metabolism > chlorophyll catabolism > 7-hydroxymethyl chlorophyll(ide) a reductase (HCAR)

Organism: Aquilegia oxysepala
Source: MapMan bin assignment (PLAZA 5.0)

Genes assigned to this bin (1):
- Aqoxy5G00083

Identifier: 7.13.2.3
Parent bin: Coenzyme metabolism > chlorophyll metabolism > chlorophyll catabolism
